Peptidoglycan biosynthesis in Paraburkholderia fungorum
Subsystem of Paraburkholderia_fungorum_MAG_01__testmultiplegenomes_RAST_fbamodel_SEED_model (TheMEMOLab/SalmonMicrobialGenomeAtlas_SMGA), a genome-scale metabolic model of Paraburkholderia fungorum. It holds 3 reactions and 1 gene.
The model file names no subsystems; reactions are grouped by the subsystem or pathway that their identifiers have in BiGG, VMH, KEGG or MetaCyc, so a group may be only a fragment of its pathway.

reaction | equation | compartment | EC | gene rule | PMID
Undecaprenyl-diphosphate phosphohydrolase | H2O + Bactoprenyl diphosphate → Phosphate + 2 H+ + Undecaprenylphosphate | cytosol_0 | 3.6.1.27 | Paraburkholderia_fungorum_MAG_01__testmultiplegenomes.RAST.CDS.412 | -
UDP N acetylmuramoyl L alanyl gamma D glutamyl meso 2 6 diaminopimeloyl D alanyl D alanine undecaprenyl phosphate phospho N acetylmuramoyl pentapeptide transferase | UDP-N-acetylmuramoyl-L-alanyl-D-glutamyl-6-carboxy-L-lysyl-D-alanyl- D-alanine + Undecaprenylphosphate → UMP + Undecaprenyl-diphospho-N-acetylmuramoyl-L-alanyl-D-glutamyl-meso-2-6-diaminopimeloyl-D-alanyl-D-alanine | cytosol_0 | 2.7.8.13 | unknown gene | -
UDP N acetyl D glucosamine undecaprenyl diphospho N acetylmuramoyl L alanyl gamma D glutamyl meso 2 6 diaminopimeloyl D alanyl D alanine 4 beta N acetylglucosaminlytransferase | Undecaprenyl-diphospho-N-acetylmuramoyl-L-alanyl-D-glutamyl-meso-2-6-diaminopimeloyl-D-alanyl-D-alanine + UDP-N-acetylglucosamine → Undecaprenyl-diphospho-N-acetylmuramoyl--N-acetylglucosamine-L-ala-D-glu-meso-2-6-diaminopimeloyl-D-ala-D-ala + UDP | cytosol_0 | 2.4.1.227 | unknown gene | -